A KEGG organism pathway
Organism: Deinococcus grandis (Prokaryotes > Bacteria > Deinococcota > Deinococcus)
Projected from a reference pathway through KEGG orthologs, so not all of it need apply to this organism.

## Reactions
* L-Gulonate <=> L-Gulono-1,4-lactone. L-Gulono-1,4-lactone + H2O <=> L-Gulonate (R02933, EC 3.1.1.17). Catalysed by gluconolactonase: DEGR_02870.
* D-Glucuronolactone <=> D-Glucarate. D-Glucuronolactone + NAD+ + 2 H2O <=> D-Glucarate + NADH + H+ (R02957, EC 1.2.1.3). Catalysed by aldehyde dehydrogenase (NAD+): putA (DEGR_03230).
* 2,5-Dioxopentanoate <=> 2-Oxoglutarate. 2,5-Dioxopentanoate + NADP+ + H2O <=> 2-Oxoglutarate + NADPH + H+ (R00264, EC 1.2.1.3). Catalysed by aldehyde dehydrogenase (NAD+): putA.

Name of this pathway: Ascorbate and aldarate metabolism - Deinococcus grandis
KEGG pathway dga00053
Class: Metabolism > Carbohydrate metabolism
